Organism: Tepidicella xavieri. Proteins placed by automatic annotation (unreviewed entries).

Sub-pathway: cob(II)yrinate a,c-diamide from precorrin-2 (aerobic route)
Step 1 of 10: precorrin-2 C(20)-methyltransferase (EC 2.1.1.130). Genes: DFR43_104173 (A0A4R6UBP5)
  precorrin-2 + S-adenosyl-L-methionine = precorrin-3A + S-adenosyl-L-homocysteine + H(+) [RHEA:16841]

Sub-pathway: adenosylcobalamin from cob(II)yrinate a,c-diamide
Step 2 of 7: corrinoid adenosyltransferase (EC 2.5.1.17). Genes: DFR43_104179 (A0A4R6UDW2)
  2 cob(II)alamin + reduced [electron-transfer flavoprotein] + 2 ATP = 2 adenosylcob(III)alamin + 2 triphosphate + oxidized [electron-transfer flavoprotein] + 3 H(+) [RHEA:28671]
  2 cob(II)yrinate a,c diamide + reduced [electron-transfer flavoprotein] + 2 ATP = 2 adenosylcob(III)yrinate a,c-diamide + 2 triphosphate + oxidized [electron-transfer flavoprotein] + 3 H(+) [RHEA:11528]
Step 5 of 7: adenosylcobinamide-phosphate guanylyltransferase (EC 2.7.7.62); adenosylcobinamide kinase (EC 2.7.1.156). Genes: DFR43_104165 (A0A4R6UDD5)
  adenosylcob(III)inamide phosphate + GTP + H(+) = adenosylcob(III)inamide-GDP + diphosphate [RHEA:22712]
  adenosylcob(III)inamide + GTP = adenosylcob(III)inamide phosphate + GDP + H(+) [RHEA:15765]
  adenosylcob(III)inamide + ATP = adenosylcob(III)inamide phosphate + ADP + H(+) [RHEA:15769]
Step 7 of 7: adenosylcobinamide-GDP ribazoletransferase (EC 2.7.8.26). Genes: cobS (DFR43_10130, A0A4R6UEC4)
  alpha-ribazole 5'-phosphate + adenosylcob(III)inamide-GDP = adenosylcob(III)alamin 5'-phosphate + GMP + H(+) [RHEA:23560]
  alpha-ribazole + adenosylcob(III)inamide-GDP = adenosylcob(III)alamin + GMP + H(+) [RHEA:16049]

Not placed at a step:
Other members. Genes: cobD (DFR43_104183, A0A4R6UBQ3), DFR43_104174 (A0A4R6UBU3), DFR43_104175 (A0A4R6UDE2), cobQ (DFR43_104185, A0A4R6UDF3), cobD (DFR43_104104, A0A4R6UFQ4), DFR43_104172 (A0A4R6UFR3), DFR43_104176 (A0A4R6UFV8), DFR43_104177 (A0A4R6ULH0)

Pathway: adenosylcobalamin biosynthesis (cofactor biosynthesis) in Tepidicella xavieri.
